Organism: Parasitella parasitica. Proteins placed by automatic annotation (unreviewed entries).

Sub-pathway: AMP from IMP
Step 1 of 2: adenylosuccinate synthase (EC 6.3.4.4). Genes: PARPA_01109.1 scaffold 1359 (A0A0B7MPI9)
  IMP + L-aspartate + GTP = N(6)-(1,2-dicarboxyethyl)-AMP + GDP + phosphate + 2 H(+) [RHEA:15753]
Step 2 of 2: adenylosuccinate lyase (EC 4.3.2.2). Genes: PARPA_09894.1 scaffold 39137 (A0A0B7NAX5)
  N(6)-(1,2-dicarboxyethyl)-AMP = fumarate + AMP [RHEA:16853]
  (2S)-2-[5-amino-1-(5-phospho-beta-D-ribosyl)imidazole-4-carboxamido]succinate = 5-amino-1-(5-phospho-beta-D-ribosyl)imidazole-4-carboxamide + fumarate [RHEA:23920]

Pathway: AMP biosynthesis via de novo pathway (purine metabolism) in Parasitella parasitica.
